Organism: Cucumis sativus
Source: MapMan bin assignment (MapMan store resource 536)

Genes assigned to this bin (2):
- csav3_6g022390
- csav3_3g015100

MapMan bin: Cell division > meiotic recombination > meiotic crossover > class I interference-sensitive crossover pathway > PP4 phosphatase complex > regulatory component PP4R3
Identifier: 13.3.5.1.11.3
Parent bin: Cell division > meiotic recombination > meiotic crossover > class I interference-sensitive crossover pathway > PP4 phosphatase complex
